MapMan bin: Multi-process regulation > UPR (Unfolded Protein Response) signalling > IRE1-bZIP60 pathway > bifunctional protein kinase and ribonuclease (IRE1)
Species: Chara braunii
Database: MapMan bin assignment (PLAZA 5.0)
Identifier: 27.11.1.1
Parent bin: Multi-process regulation > UPR (Unfolded Protein Response) signalling > IRE1-bZIP60 pathway

Genes assigned to this bin (1):
- CBR_g81562
